A KEGG organism pathway
Organism: Thermofilum adornatum 1505 (Prokaryotes > Archaea > Thermoproteota > Thermofilum)
Genes are placed on KEGG's reference pathway by orthology. The organism may not use every step.

[Reactions]
sn-Glycero-3-phosphocholine => sn-Glycerol 3-phosphate + Choline. sn-Glycero-3-phosphocholine + H2O <=> Choline + sn-Glycerol 3-phosphate (R01030, EC 3.1.4.46). Catalysed by glycerophosphoryl diester phosphodiesterase: TCARB_0482, TCARB_1179.
Glycerone phosphate => sn-Glycerol 1-phosphate. sn-Glycerol 1-phosphate + NAD+ <=> Glycerone phosphate + NADH + H+ (R05679, EC 1.1.1.261). Catalysed by glycerol-1-phosphate dehydrogenase [NAD(P)+]: TCARB_0547.
sn-Glycerol 1-phosphate => 3-(O-Geranylgeranyl)-sn-glycerol 1-phosphate. Geranylgeranyl diphosphate + sn-Glycerol 1-phosphate <=> Diphosphate + 3-(O-Geranylgeranyl)-sn-glycerol 1-phosphate (R04158, EC 2.5.1.41). Catalysed by phosphoglycerol geranylgeranyltransferase: TCARB_1929.
3-(O-Geranylgeranyl)-sn-glycerol 1-phosphate => 2,3-Bis-(O-geranylgeranyl)-sn-glycerol 1-phosphate. Geranylgeranyl diphosphate + 3-(O-Geranylgeranyl)-sn-glycerol 1-phosphate <=> Diphosphate + 2,3-Bis-(O-geranylgeranyl)-sn-glycerol 1-phosphate (R04520, EC 2.5.1.42). Catalysed by geranylgeranylglycerol-phosphate geranylgeranyltransferase: TCARB_1931, TCARB_0658.
2,3-Bis-(O-geranylgeranyl)-sn-glycerol 1-phosphate => CDP-2,3-bis-(O-geranylgeranyl)-sn-glycerol. CTP + 2,3-Bis-(O-geranylgeranyl)-sn-glycerol 1-phosphate <=> Diphosphate + CDP-2,3-bis-(O-geranylgeranyl)-sn-glycerol (R08966, EC 2.7.7.67). Catalysed by CDP-2,3-bis-(O-geranylgeranyl)-sn-glycerol synthase: TCARB_1702.
2,3-Bis-(O-geranylgeranyl)-sn-glycerol 1-phosphate => 2,3-Bis-(O-phytanyl)-sn-glycerol 1-phosphate. 2,3-Bis-(O-phytanyl)-sn-glycerol 1-phosphate + 8 NAD+ <=> 2,3-Bis-(O-geranylgeranyl)-sn-glycerol 1-phosphate + 8 NADH + 8 H+ (R10325, EC 1.3.1.101). Catalysed by digeranylgeranylglycerophospholipid reductase: TCARB_1382, TCARB_0050.
2,3-Bis-(O-geranylgeranyl)-sn-glycerol 1-phosphate => 2,3-Bis-(O-phytanyl)-sn-glycerol 1-phosphate. 2,3-Bis-(O-phytanyl)-sn-glycerol 1-phosphate + 8 NADP+ <=> 2,3-Bis-(O-geranylgeranyl)-sn-glycerol 1-phosphate + 8 NADPH + 8 H+ (R10326, EC 1.3.1.101). Catalysed by digeranylgeranylglycerophospholipid reductase: TCARB_1382, TCARB_0050.
2,3-Bis-(O-geranylgeranyl)-sn-glycerol 1-phosphate => 2,3-Bis-(O-phytanyl)-sn-glycerol 1-phosphate. 2,3-Bis-(O-phytanyl)-sn-glycerol 1-phosphate + Acceptor <=> 2,3-Bis-(O-geranylgeranyl)-sn-glycerol 1-phosphate + Reduced acceptor (R10331, EC 1.3.7.11). Catalysed by digeranylgeranylglycerophospholipid reductase: TCARB_1382, TCARB_0050.
Glycerone phosphate => sn-Glycerol 1-phosphate. sn-Glycerol 1-phosphate + NADP+ <=> Glycerone phosphate + NADPH + H+ (R05680, EC 1.1.1.261). Catalysed by glycerol-1-phosphate dehydrogenase [NAD(P)+]: TCARB_0547.
sn-Glycerol 3-phosphate <=> Glycerone phosphate. sn-Glycerol 3-phosphate + FAD <=> Glycerone phosphate + FADH2 (R00848, EC 1.1.5.3). Catalysed by glycerol-3-phosphate dehydrogenase: TCARB_0562, TCARB_0440.
sn-Glycero-3-phosphoethanolamine => Ethanolamine + sn-Glycerol 3-phosphate. sn-Glycero-3-phosphoethanolamine + H2O <=> Ethanolamine + sn-Glycerol 3-phosphate (R01470, EC 3.1.4.46). Catalysed by glycerophosphoryl diester phosphodiesterase: TCARB_0482, TCARB_1179.

This pathway is Glycerophospholipid metabolism - Thermofilum adornatum 1505.
KEGG pathway tcb00564
Class: Metabolism > Lipid metabolism
